AGORA2 Leuconostoc mesenteroides subsp mesenteroides ATCC 8293: Biotin metabolism
Organism: Leuconostoc mesenteroides subsp mesenteroides ATCC 8293
6 reactions and 11 genes.
Reactions are grouped by the subsystem they have in other AGORA2 strains.

reaction | equation | compartment | EC | gene rule | PMID
8-amino-7-oxononanoate synthase | L-alanine + H+ + Pimeloyl-CoA <=> 8-Amino-7-oxononanoate + CO2 + CoA | cytoplasm | 2.3.1.47 | - | -
adenosylmethionine-8-amino-7-oxononanoate transaminase | 8-Amino-7-oxononanoate + S-Adenosyl-L-methionine <=> S-Adenosyl-4-methylthio-2-oxobutanoate + 7,8-Diaminononanoate | cytoplasm | 2.6.1.62 | 203120.7.309.peg or 203120.7.310.peg | -
dethiobiotin synthase | ATP + CO2 + 7,8-Diaminononanoate => ADP + Dethiobiotin + 3 H+ + phosphate | cytoplasm | 6.3.3.3 | 203120.7.311.peg | -
Biotin-amide amidohydrolase | Biotin amide + H2O <=> Biotin + Ammonium | cytoplasm | - | LEUM_RS04790 [WP_011679737.1] or LEUM_RS04790 | -
biotin-carboxyl-carrier-protein:carbon-dioxide ligase (ADP-forming) | Holocarboxylase (biotin covalent bound to Lys residue of apoC) + ATP + Bicarbonate => ADP + Carboxybiotin-carboxyl-carrier protein + H+ + phosphate | cytoplasm | - | (unknown gene and (LEUM_RS04800 or accB [LEUM_RS01525]) and (LEUM_RS04805 or accC [LEUM_RS01535]) and (LEUM_RS01455 or LEUM_RS02525)) or purK [WP_011679510.1] | -
Biotinidase (Biotin) | Biocytin + H2O => Biotin + L-lysine | cytoplasm | 3.5.1.12 | LEUM_RS04790 [WP_011679737.1] or LEUM_RS04790 | -